Organism: Rattus norvegicus (translated from human by orthology)
Modification: phosphorylation
Evidence: text mining, prediction, high-throughput screens or automatic expansion of pathway diagrams; not curated as such by hand; the effect may be indirect

Proteins and sites reported downstream:
1. Stat1: Tyr701 [Sparser; PMID 22306001]; Ser727 [RLIMS-P; PMID 22435755]

Upstream protein: A0A8I6A4N8